Organism: Pandoraea thiooxydans. Proteins placed by automatic annotation (unreviewed entries).

Sub-pathway: UDP-alpha-D-glucuronate from UDP-alpha-D-glucose
Step 1 of 1: UDP-glucose 6-dehydrogenase (EC 1.1.1.22). Genes: ABW99_11095 (A0A0G3ETK7)
  UDP-alpha-D-glucose + 2 NAD(+) + H2O = UDP-alpha-D-glucuronate + 2 NADH + 3 H(+) [RHEA:23596]

Pathway: UDP-alpha-D-glucuronate biosynthesis (nucleotide-sugar biosynthesis) in Pandoraea thiooxydans.
